Protein biosynthesis > translation elongation > eEF2 mRNA-translocation factor activity > regulatory eEF2 diphthamide-modification > diphthamide synthetase (DPH6)
Lolium perenne, MapMan bin assignment (PLAZA 5.0)

Identifier: 17.5.2.2.6
Parent bin: Protein biosynthesis > translation elongation > eEF2 mRNA-translocation factor activity > regulatory eEF2 diphthamide-modification

Genes assigned to this bin (1):
- V3.Lp_chr6_0G19914
